Organism: Tripterygium wilfordii
Source: MapMan bin assignment (PLAZA 5.0)

Genes assigned to this bin (1):
- TWI09G0940

MapMan bin: Cell cycle organisation > mitosis and meiosis > metaphase to anaphase transition > Anaphase-Promoting Complex/Cyclosome (APC/C)-dependent ubiquitination > APC/C E3 ubiquitin protein ligase complex > platform subcomplex > component APC1
Identifier: 13.3.3.1.1.1.1
Parent bin: Cell cycle organisation > mitosis and meiosis > metaphase to anaphase transition > Anaphase-Promoting Complex/Cyclosome (APC/C)-dependent ubiquitination > APC/C E3 ubiquitin protein ligase complex > platform subcomplex
